Organism: Tunicatimonas pelagia NBRC 107804, genome GCF_030506325.1 (Bacteroidota); 16 of 20 orthologous groups of one pathway present.

- PurF, Glutamine phosphoribosylpyrophosphate amidotransferase (COG0034; EC 2.4.2.14): P0M28_RS22640 (WP_302205347.1, 633 aa)
- PurD, Phosphoribosylamine-glycine ligase (COG0151; EC 6.3.4.13): P0M28_RS02700 (WP_302207900.1, 436 aa)
- PurN, Folate-dependent phosphoribosylglycinamide formyltransferase (COG0299; EC 2.1.2.2): P0M28_RS08985 (WP_302209493.1, 191 aa)
- PurL1, Phosphoribosylformylglycinamidine (FGAM) synthase, synthetase domain (COG0046; EC 6.3.5.3): P0M28_RS17680 (WP_302203920.1, 739 aa)
- PurL2, Phosphoribosylformylglycinamidine (FGAM) synthase, glutamine amidotransferase domain (COG0047; EC 6.3.5.3): P0M28_RS27115 (WP_302206636.1, 232 aa)
- PurS, Phosphoribosylformylglycinamidine (FGAM) synthase, PurS subunit (COG1828; EC 6.3.5.3): P0M28_RS03180 (WP_302208018.1, 83 aa)
- PurM, Phosphoribosylaminoimidazole (AIR) synthetase (COG0150; EC 6.3.3.1): P0M28_RS11295 (WP_302210007.1, 389 aa)
- PurK, Phosphoribosylaminoimidazole carboxylase (NCAIR synthetase) (COG0026; EC 6.3.4.18): P0M28_RS14080 (WP_302210543.1, 379 aa)
- PurE, Phosphoribosylcarboxyaminoimidazole (NCAIR) mutase (COG0041; EC 5.4.99.18): P0M28_RS14075 (WP_302210542.1, 175 aa)
- PurC, Phosphoribosylaminoimidazole-succinocarboxamide (SAICAR) synthase (COG0152; EC 6.3.2.6): P0M28_RS21375 (WP_302204978.1, 311 aa)
- PurB, Adenylosuccinate lyase (COG0015; EC 4.3.2.2): P0M28_RS11005 (WP_302209952.1, 449 aa)
- PurH, Phosphoribosylaminoimidazolecarboxamide formyltransferase (AICAR transformylase) (COG0138; EC 2.1.2.3): P0M28_RS08990 (WP_302209494.1, 507 aa)
- PurA, Adenylosuccinate synthase (COG0104; EC 6.3.4.4): P0M28_RS00050 (WP_302207283.1, 430 aa)
- GuaB, IMP dehydrogenase/GMP reductase (COG0516; EC 1.1.1.205): P0M28_RS25845 (WP_302206314.1, 489 aa)
- GuaA1, GMP synthase, glutamine amidotransferase domain (COG0518; EC 6.3.5.2): P0M28_RS29310 (WP_302207066.1, 511 aa)
- GuaA2, GMP synthase, PP-ATPase domain/subunit (COG0519; EC 6.3.5.2): P0M28_RS29310 (WP_302207066.1, 511 aa)
Not found in this genome: PurT (COG0027), PurU (COG0788), PurP (COG1759), PurO (COG3363)

Pathway or system: Purine biosynthesis.
